Glutathione metabolism in Juglans regia

Class: Sulfur metabolism. Proteins placed by automatic annotation (unreviewed entries).

Member: gamma-glutamyltransferase (EC 2.3.2.2); glutathione gamma-glutamate hydrolase (EC 3.4.19.13). Genes: LOC109004134 (A0A2I4G2J1)
  an N-terminal (5-L-glutamyl)-[peptide] + an alpha-amino acid = 5-L-glutamyl amino acid + an N-terminal L-alpha-aminoacyl-[peptide] [RHEA:23904]
  glutathione + H2O = L-cysteinylglycine + L-glutamate [RHEA:28807]
  an S-substituted glutathione + H2O = an S-substituted L-cysteinylglycine + L-glutamate [RHEA:59468]
Member: gamma-glutamyltransferase (EC 2.3.2.2); glutathione gamma-glutamate hydrolase (EC 3.4.19.13). Genes: LOC109010233 (A0A2I4GRN1)
  an N-terminal (5-L-glutamyl)-[peptide] + an alpha-amino acid = 5-L-glutamyl amino acid + an N-terminal L-alpha-aminoacyl-[peptide] [RHEA:23904]
  an S-substituted glutathione + H2O = an S-substituted L-cysteinylglycine + L-glutamate [RHEA:59468]
  glutathione + H2O = L-cysteinylglycine + L-glutamate [RHEA:28807]
Member: glutathione gamma-glutamate hydrolase (EC 3.4.19.13); gamma-glutamyltransferase (EC 2.3.2.2). Genes: LOC109010110 (A0A2I4GR49)
  an S-substituted glutathione + H2O = an S-substituted L-cysteinylglycine + L-glutamate [RHEA:59468]
  an N-terminal (5-L-glutamyl)-[peptide] + an alpha-amino acid = 5-L-glutamyl amino acid + an N-terminal L-alpha-aminoacyl-[peptide] [RHEA:23904]
  glutathione + H2O = L-cysteinylglycine + L-glutamate [RHEA:28807]
